Hydrogen sulfide biosynthesis in Phocaeicola vulgatus ATCC 8482

Class: Sulfur metabolism. Proteins placed by automatic annotation (unreviewed entries).

Sub-pathway: sulfite from sulfate
Step 1 of 3: sulfate adenylyltransferase (EC 2.7.7.4). Genes: cysN (BVU_0416, A6KXG7)
  sulfate + ATP + H(+) = adenosine 5'-phosphosulfate + diphosphate [RHEA:18133]
